Selenocysteinyl-tRNA(Sec) biosynthesis in Latimeria chalumnae

Class: Aminoacyl-tRNA biosynthesis. Proteins placed by automatic annotation (unreviewed entries).

Sub-pathway: selenocysteinyl-tRNA(Sec) from L-seryl-tRNA(Sec) (archaeal/eukaryal route)
Step 2 of 2: O-phospho-L-seryl-tRNA(Sec):L-selenocysteinyl-tRNA synthase (EC 2.9.1.2). Genes: SEPSECS (H2ZVF2)
  O-phospho-L-seryl-tRNA(Sec) + selenophosphate + H2O = L-selenocysteinyl-tRNA(Sec) + 2 phosphate [RHEA:25041]
